Phosphatidylinositol phosphate biosynthesis in Propionimicrobium lymphophilum ACS-093-V-SCH5

Class: Phospholipid metabolism. Proteins placed by automatic annotation (unreviewed entries).

Member. Genes: HMPREF9306_01735 (S2VZA7)
  1,2-di-(9Z-octadecenoyl)-sn-glycero-3-cytidine-5'-diphosphate + 1D-myo-inositol 3-phosphate = 1,2-di-(9Z-octadecenoyl)-sn-glycero-3-phospho-(1D-myo-inositol-3-phosphate) + CMP + H(+) [RHEA:61216]
  a CDP-1,2-diacyl-sn-glycerol + 1D-myo-inositol 3-phosphate = a 1,2-diacyl-sn-glycero-3-phospho-(1D-myo-inositol-3-phosphate) + CMP + H(+) [RHEA:60504]
